Organism: Dictyostelium discoideum

Inferred computationally, by protein orthology, from the curated human pathway; names of forms and residue numbers follow that pathway's proteins.

Steps in order:

(1) cAMP binds PKA tetramer
PKA tetramer + 4 cAMP => PKA tetramer:4xcAMP
Location: cytosol
Where:
  PKA tetramer = complex of 2 Homologues of PRKACA, 2 PKA regulatory subunit
  Homologues of PRKACA = any of PRKACA (pkaC), PRKACA (pkaD), PRKACA (pkgD)
  PKA regulatory subunit = any of PRKAR1A (pkaR), PRKAR1B (pkaR)
  cAMP = 3',5'-cyclic AMP(1-)
  PKA tetramer:4xcAMP = complex of PKA tetramer, 4 cAMP
PMID: 16407073
Follows, from another pathway: Adenylate cyclase produces cAMP
Followed by: step 2

(2) cAMP induces dissociation of inactive PKA tetramers
PKA tetramer:4xcAMP => 2 Homologues of PRKACA + cAMP:PKA regulatory subunit
Location: cytosol
Catalyst: PKA tetramer:4xcAMP, cAMP binding (active unit: PKA regulatory subunit)
Where:
  cAMP:PKA regulatory subunit = complex of 2 PKA regulatory subunit, 4 cAMP
PMID: 16407073
Leads on, in another pathway, to: PKA phosphorylates NOS3 (eNOS) on serine-633; Phosphorylation of Aquaporin-2 by Protein Kinase A (PKA)

Members (4): pkaC, pkaD, pkaR, pkgD

Pathway: GPER1 signaling
Reactome R-DDI-9634597

Part of: G alpha (s) signalling events

PMID: 22495674, 21844907, 11773440, 28595943, 26190834